L-tryptophan degradation via kynurenine pathway in Alteromonas portus

Class: Amino-acid degradation. Proteins placed by automatic annotation (unreviewed entries).

Sub-pathway: L-kynurenine from L-tryptophan
Step 1 of 2: tryptophan 2,3-dioxygenase (EC 1.13.11.11). Genes: kynA (E5672_02690, A0A4U0ZJT9)
  L-tryptophan + O2 = N-formyl-L-kynurenine [RHEA:24536]
